# Glycerolipid metabolism - Pseudomonas sp. StFLB209
KEGG pathway pses00561
Organism: Pseudomonas sp. StFLB209 (Prokaryotes > Bacteria > other Gammaproteobacteria > Pseudomonas)
Derived from the reference map by orthology, which does not show that the pathway is active here.
Class: Metabolism > Lipid metabolism

Acylglycerol degradation (module M00098, partly present):
1. Triacylglycerol => 1,2-Diacyl-sn-glycerol. Triacylglycerol + H2O <=> 1,2-Diacyl-sn-glycerol + Fatty acid (R02250, EC 3.1.1.3). Catalysed by triacylglycerol lipase: PSCI_2400.
2. 1,2-Diacyl-sn-glycerol => 1-Acylglycerol. 1,2-Diacyl-sn-glycerol + H2O <=> 1-Acylglycerol + Fatty acid (R02687, EC 3.1.1.3). Catalysed by triacylglycerol lipase: PSCI_2400.
3. 1-Acylglycerol => Glycerol. Reaction R01351. No gene is listed for this step.

Further reactions:
  sn-Glycerol 3-phosphate => 1-Acyl-sn-glycerol 3-phosphate. sn-Glycerol 3-phosphate + Acyl-CoA <=> 1-Acyl-sn-glycerol 3-phosphate + CoA (R00851, EC 2.3.1.15). Catalysed by glycerol-3-phosphate O-acyltransferase: PSCI_3138.
  1-Acyl-sn-glycerol 3-phosphate => Phosphatidate. Phosphatidate + CoA <=> 1-Acyl-sn-glycerol 3-phosphate + Acyl-CoA (R02241, EC 2.3.1.51). Catalysed by 1-acyl-sn-glycerol-3-phosphate acyltransferase: PSCI_1700.
  Glycerol => sn-Glycerol 3-phosphate. ATP + Glycerol <=> ADP + sn-Glycerol 3-phosphate (R00847, EC 2.7.1.30). Catalysed by glycerol kinase: glpK (PSCI_0501).
  Acyl phosphate + sn-Glycerol 3-phosphate => 1-Acyl-sn-glycerol 3-phosphate. Acyl phosphate + sn-Glycerol 3-phosphate <=> 1-Acyl-sn-glycerol 3-phosphate + Orthophosphate (R12241, EC 2.3.1.275). Catalysed by acyl phosphate:glycerol-3-phosphate acyltransferase: PSCI_1249.
  1,2-Diacyl-sn-glycerol => Phosphatidate. ATP + 1,2-Diacyl-sn-glycerol <=> ADP + Phosphatidate (R02240, EC 2.7.1.107). Catalysed by diacylglycerol kinase (ATP): PSCI_3195.
  D-Glyceraldehyde <=> D-Glycerate. D-Glyceraldehyde + NAD+ + H2O <=> D-Glycerate + NADH + H+ (R01752, EC 1.2.1.3). Catalysed by aldehyde dehydrogenase (NAD+): PSCI_4611.
  D-Glycerate => 2-Phospho-D-glycerate. D-Glycerate + ATP <=> 2-Phospho-D-glycerate + ADP (R08572, EC 2.7.1.165). Catalysed by glycerate 2-kinase: PSCI_5211.
  Glycerol <=> D-Glyceraldehyde. Glycerol + NADP+ <=> D-Glyceraldehyde + NADPH + H+ (R01041, EC 1.1.1.2). Catalysed by alcohol dehydrogenase (NADP+): PSCI_4616, PSCI_3820.
  Acyl-[acyl-carrier protein] => Acyl phosphate. Acyl-[acyl-carrier protein] + Orthophosphate <=> Acyl phosphate + Acyl-carrier protein (R12240, EC 2.3.1.274). Catalysed by phosphate acyltransferase: plsX (PSCI_5595).
